# Glycoside Hydrolase family GH155

CAZy family.
Activities in Family: Family deleted
Note: Family deleted after Cartmell et al. (2019) Nature Microbiol. 4:2021-2023 [PMID=31541200]